Monobactam biosynthesis - Comamonas sediminis
KEGG pathway csen00261
Organism: Comamonas sediminis (Prokaryotes > Bacteria > Betaproteobacteria > Comamonas)
Derived from the reference map by orthology, which does not show that the pathway is active here.
Class: Metabolism > Biosynthesis of other secondary metabolites

Monobactams are beta-lactam antibiotics containing a monocyclic beta-lactam nucleus, which is structurally different from penicillin and cephalosporin core structures with another fused ring. This diagram shows biosynthesis of nocardicin A, a naturally occurring monobactam, via the pentapeptide formed by condensation of L-4-hydroxyphenylglycine (L-pHPG), L-arginine and L-serine. Other naturally occurring monobactams are also shown but the biosynthetic pathway is not yet fully characterized. Sulfazecin and other 3-aminomonobactamic acid derivatives are derived from serine or threonine, and tabtoxinine-beta-lactam is a phytotoxin. Aztreonam, a synthetic monobactam originally isolated as SQ 26,180 from Chromobacterium violaceum, is the first clinically used monobactam.

## Reactions
* L-Aspartate => 4-Phospho-L-aspartate. ATP + L-Aspartate <=> ADP + 4-Phospho-L-aspartate (R00480, EC 2.7.2.4). Catalysed by aspartate kinase: ACQYWY_00340.
* Sulfate => Adenylyl sulfate. ATP + Sulfate <=> Diphosphate + Adenylyl sulfate (R00529, EC 2.7.7.4). Catalysed by sulfate adenylyltransferase subunit 1: ACQYWY_04165; sulfate adenylyltransferase subunit 2: cysD (ACQYWY_04160).
* Pyruvate + L-Aspartate 4-semialdehyde => (2S,4S)-4-Hydroxy-2,3,4,5-tetrahydrodipicolinate. L-Aspartate 4-semialdehyde + Pyruvate <=> (2S,4S)-4-Hydroxy-2,3,4,5-tetrahydrodipicolinate + H2O (R10147, EC 4.3.3.7). Catalysed by 4-hydroxy-tetrahydrodipicolinate synthase: dapA (ACQYWY_08865), ACQYWY_10840, dapA (ACQYWY_15185).
* (2S,4S)-4-Hydroxy-2,3,4,5-tetrahydrodipicolinate => 2,3,4,5-Tetrahydrodipicolinate. 2,3,4,5-Tetrahydrodipicolinate + NAD+ + H2O <=> (2S,4S)-4-Hydroxy-2,3,4,5-tetrahydrodipicolinate + NADH + H+ (R04198, EC 1.17.1.8). Catalysed by 4-hydroxy-tetrahydrodipicolinate reductase: dapB (ACQYWY_13725).
* (2S,4S)-4-Hydroxy-2,3,4,5-tetrahydrodipicolinate => 2,3,4,5-Tetrahydrodipicolinate. 2,3,4,5-Tetrahydrodipicolinate + NADP+ + H2O <=> (2S,4S)-4-Hydroxy-2,3,4,5-tetrahydrodipicolinate + NADPH + H+ (R04199, EC 1.17.1.8). Catalysed by 4-hydroxy-tetrahydrodipicolinate reductase: dapB.

## Other genes on the map
* asd (ACQYWY_21125): (GenBank) aspartate-semialdehyde dehydrogenase [K00133; EC 1.2.1.11]
